Organism: Ceratophyllum demersum
Source: MapMan bin assignment (PLAZA 5.0)

Genes assigned to this bin (2):
- CDE05G0569
- CDE05G3372

MapMan bin: Photosynthesis > photophosphorylation > photosystem II > assembly > regulatory protein (Psb27)
Identifier: 1.1.1.3.8
Parent bin: Photosynthesis > photophosphorylation > photosystem II > assembly
